SCF(Skp2)-mediated degradation of p27/p21

Organism: Rattus norvegicus
Source: Reactome R-RNO-187577

Inferred computationally, by protein orthology, from the curated human pathway; names of forms and residue numbers follow that pathway's proteins.

Part of: Cyclin E associated events during G1/S transition; Cyclin A:Cdk2-associated events at S phase entry

PMID: 10548110, 16262255, 11231585, 15029244, 11463388, 15014503, 12730199, 16600864, 7624798, 10559918, 10559916, 10375532, 10323868, 14532004, 15130491, 15014502, 15558010, 11988738

Steps in order:

Step 1: Cyclin E/A:Cdk2-mediated phosphorylation of p27/p21
Cyclin E/A:p-T160-CDK2:CDKN1A,CDKN1B + ATP => Cyclin E/A:p-T160-CDK2:p-S130-CDKN1A,p-T187-CDKN1B + ADP
Location: nucleoplasm
Catalyst: Cyclin E/A:p-T160-CDK2:CDKN1A,CDKN1B, cyclin-dependent protein serine/threonine kinase activity (active unit: p-T160-CDK2 (Cdk2)) (EC 2.7.11.22)
Where:
  Cyclin E/A:p-T160-CDK2:CDKN1A,CDKN1B = complex of CCNA:p-T160-CDK2,CCNE:p-T160-CDK2, p21,p27
  CCNA:p-T160-CDK2,CCNE:p-T160-CDK2 = any of CCNA:p-T160-CDK2, Cyclin E:p-T160-CDK2
  CCNA:p-T160-CDK2 = complex of p-T160-CDK2 (Cdk2), CCNA
  p-T160-CDK2 (Cdk2): with O-phospho-L-threonine at 160
  CCNA = any of CCNA1, CCNA2
  Cyclin E:p-T160-CDK2 = complex of p-T160-CDK2 (Cdk2), Cyclin E
  Cyclin E = any of CCNE1, CCNE2
  p21,p27 = any of A0A8I5ZZ18, CDKN1B
  Cyclin E/A:p-T160-CDK2:p-S130-CDKN1A,p-T187-CDKN1B = complex of phospho-p27/p21, CCNA:p-T160-CDK2,CCNE:p-T160-CDK2
  phospho-p27/p21 = any of phospho-Cdkn1b {O-phospho-L-threonine at 187}, p-S130-CDKN1A homologue A0A8I5ZZ18
  p-S130-CDKN1A homologue A0A8I5ZZ18: with O-phospho-L-serine at 130
PMID: 10559916, 10323868, 10375532, 15130491
Follows, from another pathway: Inactivation of Cyclin A:Cdk2 complexes by p27/p21 (in TP53 Regulates Transcription of Genes Involved in G1 Cell Cycle Arrest); Inactivation of Cyclin E:Cdk2 complexes by p27/p21 (in TP53 Regulates Transcription of Genes Involved in G1 Cell Cycle Arrest)
Leads to: step 3

Step 2: Association of Cks1 with SCF(Skp2) complex
CKS1B + CUL1:SKP1:SKP2 => CUL1:SKP1:SKP2:CKS1B
Location: nucleoplasm
Where:
  CUL1:SKP1:SKP2 = complex of B2GUZ0, SKP1, CUL1
  CUL1:SKP1:SKP2:CKS1B = complex of CKS1B, CUL1:SKP1:SKP2
PMID: 11231585, 11463388
Leads to: step 3
Leads on, in another pathway, to: Phosphorylated p130 (RBL2) binds SCF(Skp2):Cks1 complex (in Cyclin D associated events in G1)

Step 3: Binding of phospho-p27/p21:Cdk2:Cyclin E/A to the SCF(Skp2):Cks1 complex
Cyclin E/A:p-T160-CDK2:p-S130-CDKN1A,p-T187-CDKN1B + CUL1:SKP1:SKP2:CKS1B => Cyclin E/A:CDK2:p-S130-CDKN1A,p-T187-CDKN1B:CUL1:SKP1:SKP2:CKS1B
Location: nucleoplasm
Where:
  Cyclin E/A:CDK2:p-S130-CDKN1A,p-T187-CDKN1B:CUL1:SKP1:SKP2:CKS1B = complex of Cyclin E/A:p-T160-CDK2:p-S130-CDKN1A,p-T187-CDKN1B, CUL1:SKP1:SKP2:CKS1B
PMID: 11231585, 15199159, 10375532, 16209941
Leads to: step 4

Step 4: Ubiquitination of phospho-p27/p21
Cyclin E/A:CDK2:p-S130-CDKN1A,p-T187-CDKN1B:CUL1:SKP1:SKP2:CKS1B + 3 Ubiquitin => Cyclin E/A:CDK2:p-S130-CDKN1A,p-T187-CDKN1B:CUL1:SKP1:SKP2:CKS1B:3xubiquitin
Location: nucleoplasm
Catalyst: Cyclin E/A:CDK2:p-S130-CDKN1A,p-T187-CDKN1B:CUL1:SKP1:SKP2:CKS1B, ubiquitin-protein transferase activity (active unit: CUL1:SKP1:SKP2:CKS1B) (EC 6.3.2.19)
Where:
  Ubiquitin = any of Uba52(1-76), Ubc(1-76), UBB(1-76), Rps27a(1-76)
  Cyclin E/A:CDK2:p-S130-CDKN1A,p-T187-CDKN1B:CUL1:SKP1:SKP2:CKS1B:3xubiquitin = complex of Cyclin E/A:CDK2:p-S130-CDKN1A,p-T187-CDKN1B:CUL1:SKP1:SKP2:CKS1B, 3 Ubiquitin
PMID: 11231585
Leads to: step 5

Step 5: Degradation of ubiquitinated p27/p21 by the 26S proteasome
Cyclin E/A:CDK2:p-S130-CDKN1A,p-T187-CDKN1B:CUL1:SKP1:SKP2:CKS1B:3xubiquitin => CCNA:p-T160-CDK2,CCNE:p-T160-CDK2 + CUL1:SKP1:SKP2:CKS1B + 3 Ubiquitin
Location: nucleoplasm
Catalyst: 26S proteasome, endopeptidase activity
Where:
  26S proteasome = complex of 20S core particle, 19S regulatory particle
  20S core particle = complex of 2 20S CP inner ring, 2 20S CP outer ring
  20S CP inner ring = complex of PSMB5, PSMB1, PSMB2, Homologues of PSMB6, PSMB7, PSMB3, PSMB4
  Homologues of PSMB6 = any of Psmb6l1(35-239), PSMB6
  20S CP outer ring = complex of PSMA6, PSMA2, PSMA5, PSMA7, PSMA3, PSMA4, PSMA1
  19S regulatory particle = complex of 19S RP lid, 19S RP base
  19S RP lid = complex of PSMD8, 19S RP lid particle 2
  19S RP lid particle 2 = complex of 19S RP Lid Module 1, 19S RP lid particle 3
  19S RP Lid Module 1 = complex of PSMD7:PSMD12:PSMD13:PSMD14, PSMD11
  PSMD7:PSMD12:PSMD13:PSMD14 = complex of PSMD13, Q4V8E2, PSMD12, PSMD7
  19S RP lid particle 3 = complex of Ghost homologue of SEM1, PSMD6, A0A8I5ZNE7
  19S RP base = complex of PSMC3:PSMC6, PSMC4:PSMC5, ADRM1, PSMC2:PSMC1:PSMD2, PSMD1
  PSMC3:PSMC6 = complex of Ghost homologue of PSMC6, PSMC3
  PSMC4:PSMC5 = complex of PSMC4, PSMC5
  PSMC2:PSMC1:PSMD2 = complex of PSMD2, PSMC2:PSMC1
  PSMC2:PSMC1 = complex of PSMC2, PSMC1
PMID: 10559916, 10375532
Leads on, in another pathway, to: CAK-mediated phosphorylation of Cyclin A:Cdk2 (in Cyclin A:Cdk2-associated events at S phase entry); CAK-mediated phosphorylation of Cyclin E:Cdk2 (in Cyclin E associated events during G1/S transition)

Step 6: Activated PTK6 binds CDKN1B
CDKN1B:(CDK4:CCND1,(CDK2:CCNE1)) + phospho-Ptk6 {O4'-phospho-L-tyrosine at 342} => p-Y342-PTK6:CDKN1B:(CDK4:CCND1,(CDK2:CCNE1))
Location: cytosol
Where:
  CDKN1B:(CDK4:CCND1,(CDK2:CCNE1)) = complex of CCND1:CDK4,(CCNE1:CDK2), CDKN1B
  CCND1:CDK4,(CCNE1:CDK2) = any of CDK4:CCND1, Cyclin E1:CDK2
  CDK4:CCND1 = complex of CDK4, CCND1
  Cyclin E1:CDK2 = complex of CCNE1, CDK2
  p-Y342-PTK6:CDKN1B:(CDK4:CCND1,(CDK2:CCNE1)) = complex of CDKN1B:(CDK4:CCND1,(CDK2:CCNE1)), phospho-Ptk6 {O4'-phospho-L-tyrosine at 342}
PMID: 18719096, 25733683
Follows, from another pathway: ERBB2 promotes PTK6 autophosphorylation (in ERBB2 Activates PTK6 Signaling)
Leads to: step 7

Step 7: PTK6 phosphorylates CDKN1B
p-Y342-PTK6:CDKN1B:(CDK4:CCND1,(CDK2:CCNE1)) + ATP => p-Y88-CDKN1B:(CDK4:CCND1,(CDK2:CCNE1)) + phospho-Ptk6 {O4'-phospho-L-tyrosine at 342} + ADP
Location: cytosol
Catalyst: p-Y342-PTK6:CDKN1B:(CDK4:CCND1,(CDK2:CCNE1)), protein tyrosine kinase activity (active unit: phospho-Ptk6 {O4'-phospho-L-tyrosine at 342}) (EC 2.7.10.2)
Where:
  p-Y88-CDKN1B:(CDK4:CCND1,(CDK2:CCNE1)) = complex of phospho-Cdkn1b {O4'-phospho-L-tyrosine at 88}, CCND1:CDK4,(CCNE1:CDK2)
PMID: 18719096, 25733683, 17254966
Leads on, in another pathway, to: Translocation of CDK4/6:CCND complexes from the cytoplasm to the nucleus (in Cyclin D associated events in G1)

Genes (49): A0A8I5ZNE7, A0A8I5ZZ18, Adrm1, B2GUZ0, Ccna1, Ccna2, Ccnd1, Ccne1, Ccne2, Cdk2, Cdk4, Cdkn1b, Cks1b, Cul1, Psma1, Psma2, Psma3, Psma4, Psma5, Psma6, Psma7, Psmb1, Psmb2, Psmb3, Psmb4, Psmb5, Psmb6, Psmb6l1, Psmb7, Psmc1, Psmc2, Psmc3, Psmc4, Psmc5, Psmd1, Psmd11, Psmd12, Psmd13, Psmd2, Psmd6, Psmd7, Psmd8, Ptk6, Q4V8E2, Rps27a, Skp1, Uba52, Ubb, Ubc